CFLAR: predicted functional interactions
Reactome functional interaction network. Organism: Homo sapiens.

CFLAR has a predicted functional interaction (classifier score) with ERBB3 (0.89), HSP90AA1 (0.89), ITCH (0.91), MAP2K1 (0.92), MAP2K4 (0.94), MAP2K7 (0.91).